Gut microbiome atlas model msp_0623: Steroid hormone biosynthesis
Organism: Erysipelatoclostridium sp2 (metagenomic species pangenome msp_0623)
11 reactions.
The model file names no subsystems; reactions are grouped by the subsystem or pathway that their identifiers have in BiGG, VMH, KEGG or MetaCyc, so a group may be only a fragment of its pathway.

reaction | equation | compartment | EC | gene rule | PMID
Testosterone:NAD+ oxidoreductase | NADH + H+ + Androstenedione => NAD + Testosterone | cytosol | 1.1.1.51, 1.1.1.63, 1.1.1.239 | - | -
Estradiol-17beta:NAD+ 17-oxidoreductase | NADH + H+ + Estrone => NAD + Estradiol | cytosol | 1.1.1.51, 1.1.1.62 | - | -
Estradiol-17beta:NADP+ 17-oxidoreductase | NADPH + H+ + Estrone => NADP + Estradiol | cytosol | 1.1.1.51, 1.1.1.62 | - | -
Cortolone:NAD+ oxidoreductase | NADH + H+ + Urocortisone => NAD + Cortolone | cytosol | 1.1.1.53 | - | -
Cortol:NAD+ oxidoreductase | NADH + H+ + Urocortisol => NAD + Cortol | cytosol | 1.1.1.53 | - | -
3alpha,20alpha,21-Trihydroxy-5beta-pregnane-11-one:NAD+ | NADH + H+ + 5beta-Pregnane-3alpha,21-diol-11,20-dione => NAD + 3alpha,20alpha,21-Trihydroxy-5beta-pregnane-11-one | cytosol | 1.1.1.53 | - | -
Pregnanediol:NAD+ oxidoreductase | NADH + H+ + 3alpha-Hydroxy-5beta-pregnane-20-one => NAD + Diol | cytosol | 1.1.1.53 | - | -
Estriol:NAD+ 17-oxidoreductase | NADH + H+ + 16alpha-Hydroxyestrone => NAD + Estriol | cytosol | 1.1.1.62 | - | -
Estriol:NADP+ 17-oxidoreductase | NADP + Estriol <=> NADPH + H+ + 16alpha-Hydroxyestrone | cytosol | 1.1.1.62 | - | -
11beta,17beta-dihydroxy-4-androsten-3-one:NAD+ 17-oxidoreductase | NADH + H+ + 4-Androsten-11beta-ol-3,17-dione => NAD + 11beta-Hydroxytestosterone | cytosol | 1.1.1.62 | - | -
11beta,17beta-dihydroxy-4-androsten-3-one:NADP+ 17-oxidoreductase | NADP + 11beta-Hydroxytestosterone <=> NADPH + H+ + 4-Androsten-11beta-ol-3,17-dione | cytosol | 1.1.1.62 | - | -